Nitrogen metabolism in Deinococcus deserti VCD115
Subsystem of EMBL GEMs Deinococcus deserti VCD115, a genome-scale metabolic model of Deinococcus deserti VCD115. It holds 8 reactions and 4 genes.
The model file names no subsystems; reactions are grouped by the subsystem or pathway that their identifiers have in BiGG, VMH, KEGG or MetaCyc, so a group may be only a fragment of its pathway.

- Agmatine + H2O => H+ + Ammonium + N-Carbamoylputrescine in the cytosol. Agmatine deaminase (EC 3.5.3.12), encoded by WP_012694433.1.
- 2 H+ + 2 H2O + N-Carbamoylputrescine => Bicarbonate + Ammonium + Putrescine in the cytosol. N-carbamoylputrescine amidohydrolase, no gene assigned.
- Allantoin + H2O => Allantoate + H+ in the cytosol. Allantoinase (EC 3.5.2.5), no gene assigned.
- CO2 + 5,10-Methylenetetrahydrofolate + NADH + Ammonium => Glycine + NAD+ + 5,6,7,8-Tetrahydrofolate in the cytosol. GLYCL 2 (EC 2.1.2.10), encoded by WP_012692454.1.
- CO2 + H2O <=> Carbonic acid in the cytosol. Carboxylic acid dissociation, encoded by WP_012692046.1.
- Menaquinol 8 [cytosol] + Nitrate [periplasm] => Menaquinone 8 [cytosol] + H2O [periplasm] + Nitrite [periplasm]. Nitrate reductase (Menaquinol-8) (periplasm) (EC 1.7.99.4), no gene assigned.
- 3 Menaquinol 8 [cytosol] + 2 H+ [periplasm] + Nitrite [periplasm] => 3 Menaquinone 8 [cytosol] + 2 H2O [periplasm] + Ammonium [periplasm]. Nitrite Reductase (Menaquinole-8, periplasm), no gene assigned.
- 2 H+ + H2O + (-)-Ureidoglycolate => CO2 + Glyoxylate + 2 Ammonium in the cytosol. Ureidoglycolate hydrolase (EC 3.5.3.19), encoded by WP_012693181.1.

Genes: WP_012694433.1, WP_012692454.1, WP_012692046.1, WP_012693181.1